Organism: Rattus norvegicus (translated from human by orthology)

Regulation collected from pathway and interaction resources:
Grp (Gastrin-releasing peptide) activates [this gene product] [CellChatDB, CellPhoneDB, CellTalkDB, Fantom5, Guide2Pharma, HINT, HPMR, HPRD, ICELLNET, KEGG, Ramilowski2015, SIGNOR, STRING, Wang, connectomeDB2020, iTALK, scConnect; PMID 10454496, 1720612, 19463875, 7838118, 21729729, 36724251, 17251915]
A6JCD9 activates [this gene product] [CellPhoneDB, CellTalkDB, Fantom5, Guide2Pharma, HPMR, ICELLNET, Ramilowski2015, Wang, connectomeDB2020, iTALK, scConnect; PMID 10454496, 1720612, 19463875, 21729729, 7838118, 1655761]
A0A0G2JSI8 regulates transcription of [this gene product] [HTRIdb; PMID 20610535]
Creb1 (Cyclic AMP-responsive element-binding protein 1) induces transcription of [this gene product] [GEREDB, TRRUST, DoRothEA confidence D; PMID 18483184]
Ets1 induces transcription of [this gene product] [ExTRI, NTNU.Curated, RegNetwork, TRED, TRRUST, DoRothEA confidence A; PMID 15300220]

Target: Grpr
Identifier: P52500
Protein name: Gastrin-releasing peptide receptor